Quorum sensing - Stenotrophomonas maltophilia K279a
KEGG pathway sml02024
Organism: Stenotrophomonas maltophilia K279a (Prokaryotes > Bacteria > other Gammaproteobacteria > Stenotrophomonas)
Genes are placed on KEGG's reference pathway by orthology. The organism may not use every step.
Class: Cellular Processes > Cellular community - prokaryotes

## Interactions and regulation (reference wiring, genes placed by orthology)
* Key: -> activation, -| inhibition, => induced expression, =| repressed expression, --- binding, -+- dissociation, ..> indirect effect, -/- lost interaction, ... state change.
* fadD is linked to rpfC/Smlt4540 [rpfC] via cis-11-Methyl-2-dodecenoic acid
* rpfC/Smlt4540 [rpfC] -> rpfG (phosphorylation)
* rpfF is linked to rpfC/Smlt4540 [rpfC] via cis-11-Methyl-2-dodecenoic acid
* cap => fur

## Genes
* hfq (Smlt1736): putative phage-related protein (host factor-I protein) [K03666]
* trpE (Smlt4313): putative anthranilate synthase component I [K01657; EC 4.1.3.27]
* pabA (Smlt4311): putative para-aminobenzoate synthase, glutamine amidotransferase component II [K01658; EC 4.1.3.27]
* aroG (Smlt4203): putative phospho-2-dehydro-3-deoxyheptonate aldolase, Phe-sensitive [K01626; EC 2.5.1.54]
* aroH (Smlt0937): putative phospho-2-dehydro-3-deoxyheptonate aldolase [K01626; EC 2.5.1.54]
* kdpE (Smlt0404): putative two-component response regulator transcriptional regulatory protein [K07667]
* Smlt1839: putative LuxR family transcriptional regulatory protein [K18098]
* trbB (Smlt1291): putative conjugal transfer protein [K20527; EC 7.4.2.8]
* trbC (Smlt1290): putative conjugal transfer protein [K20528]
* trbD (Smlt1289): putative conjugal transfer protein [K20529]
* trbE (Smlt1288): putative conjugal transfer protein [K20530; EC 7.4.2.8]
* trbJ (Smlt1287): putative conjugal transfer protein [K20266]
* trbL (Smlt1286): putative conjugal transfer protein [K07344]
* trbF (Smlt1285): putative conjugal transfer protein [K20531]
* trbG (Smlt1284): putative conjugal transfer protein [K20532]
* trbI (Smlt1283): putative conjugal transfer protein [K20533]
* rpfF (Smlt2235): putative enoyl CoA hydratase, regulation of pathogenicity factors protein [K13816]
* fadD (Smlt2236): putative long-chain-fatty-acid--CoA ligase [K01897; EC 6.2.1.3]
* rpfC (Smlt2234): putative histidine kinase/response regulator fusion protein, regulation of pathogenicity factors [K10715; EC 2.7.13.3]
* Smlt4540: putative two-component sensor histidine kinase protein [K10715; EC 2.7.13.3]
* rpfG (Smlt2233): putative two-component response regulator transcriptional regulatory protein, regulator of pathogenicity factors [K13815]
* cap (Smlt4306): putative cyclic AMP receptor protein,catabolite gene activator [K10914]
* fur (Smlt1442): putative regulatory protein [K09823]
* Smlt4168: putative riboflavin biosynthesis protein riba [includes: GTP cyclohydrolase II and 3,4-dihydroxy-2-butanone 4-phosphate synthase [K01497; EC 3.5.4.25]
* Smlt0723: putative deaminase [K11752; EC 3.5.4.26, 1.1.1.193]
* smeF (Smlt4070): putative multidrug resistance outer membrane protein [K18139]
* Smlt4693: putative transmembrane protein [K03217]
* expR (Smlt0861): putative secreted serine protease [K14645; EC 3.4.21.-]
* Smlt0686: putative extracellular protease precursor [K14645; EC 3.4.21.-]
* Smlt0891: putative transmembrane preprotein translocase subunit [K03073]
* secG (Smlt3406): putative general secretory pathway protein-export membrane protein [K03075]
* secY (Smlt0926): putative preprotein translocase SecY subunit [K03076]
* Smlt2010: putative transmembrane protein [K03210]
* secA (Smlt0764): putative preprotein translocase SecA subunit [K03070; EC 7.4.2.8]
* ftsY (Smlt1807): putative cell division protein [K03110]
* secB (Smlt0171): putative protein-export SecB protein [K03071]
* ffh (Smlt1371): putative signal recognition protein (signal recognition particle-like) [K03106; EC 3.6.5.4]
* plcN1 (Smlt1755): putative non-hemolytic phospholipase C precursor [K01114; EC 3.1.4.3]
